Carbohydrate metabolism > oligosaccharide metabolism > galactinol-sucrose galactosyltransferase
Beta vulgaris, MapMan bin assignment (PLAZA 5.0)

Identifier: 3.4.5
Parent bin: Carbohydrate metabolism > oligosaccharide metabolism

Genes assigned to this bin (2):
- EL10Ac4g07505
- EL10Ac8g18719
